Urate degradation in Schizopora paradoxa

Class: Purine metabolism. Proteins placed by automatic annotation (unreviewed entries).

Sub-pathway: (S)-allantoin from urate
Step 1 of 3: factor independent urate hydroxylase (EC 1.7.3.3). Genes: SCHPADRAFT_384627 (A0A0H2S833)
  urate + O2 + H2O = 5-hydroxyisourate + H2O2 [RHEA:21368]
